Organism: Trichodelitschia bisporula. Proteins placed by automatic annotation (unreviewed entries).

Other members. Genes: EJ06DRAFT_307152 (A0A6G1I417), EJ06DRAFT_572005 (A0A6G1I5U3)

Pathway: cellulose degradation (glycan metabolism) in Trichodelitschia bisporula.
